Disorders of bile acid synthesis and biliary transport
Organism: Sus scrofa. WikiPathways WP5176.
This pathway was inferred from Homo sapiens pathway WP5176.gpml (WP5176_r141374) with a 85.0% conversion rate.
Classified as: alpha-methylacyl-CoA racemase deficiency; hepatocyte; progressive familial intrahepatic cholestasis 3; congenital bile acid synthesis defect; progressive familial intrahepatic cholestasis 2; secondary bile acid biosynthetic pathway; disease pathway; inborn error of metabolism pathway; hereditary spastic paraplegia 5A; cerebrotendinous xanthomatosis; bile acid biosynthetic pathway; primary bile acid biosynthetic pathway; Dubin-Johnson syndrome; transport pathway; bile acid transport pathway; progressive familial intrahepatic cholestasis 1

This pathway model displays disorders of bile acid synthesis and biliary transport. 

Bile acids have a crucial role in the absorption of lipids and hydrophilic vitamins. Furthermore, bile acids aid in the
maintenance of cholesterol homeostasis, excretion of toxic substances, processing of food intake, and used as signaling molecules
influencing glucose homeostasis, lipid metabolism, and energy expenditure.
First, bile acids with a low solubility (less hydrophilic, unconjugated) must be activated using CoA, so that conjugation to taurine or glycine can happen.

This model includes 20 disorders, of which 14 are enzyme deficiencies, and 6 are related to transporters. 

The enzyme deficiencies include 3β-Dehydrogenase deficiency, 5β-Reductase deficiency, Spastic Paraplegia 5A, Cholesterol 7α-hydroxylase deficiency, Sterol 27-hydroxylase deficiency, α-Methylacyl-CoA racemase (AMACR) deficiency, Bile acid amidation defect, and Bile acid-CoA ligase deficiency (BA CoA LD, BACS), congenital bile acid synthesis defect 6 and type 5, D-bifunctional protein deficiency, sterol carrier protein 2 deficiency. 

Disorders of transporters are related to deficiencies in ATP8B1 (Progressive familial intrahepatic cholestasis type 1; PFIC1), ABCB11 (Progressive familial intrahepatic cholestasis type 2; PFIC 2), ABCB4 (Progressive familial intrahepatic cholestasis type 3), and ABCC2 (Dubin-Johnson syndrome), as well as Rotor Syndrome (linked to two distinct genes, OATP1B1 and OATP1B3, related to taurocholate and glycocholate transport). 


This pathway is based on Chapter 34 of Blau’s ‘Physicians Guide to the Diagnosis, Treatment, and Follow-Up of Inherited Metabolic Diseases (ISBN 3642403360 (978-3642403361)), edition 4 (and is currently in the process of being updated to edition 5, Chapter 56). We would like to thank two authors from this chapter (Frédéric M. Vaz and Sacha Ferdinandusse) for their efforts in curating this pathway model!

Steps of the pathway (the order is not curated; it follows the arrows of the diagram):
1. cholesterol is converted to 27-Hydroxycholesterol (catalysed by CYP27A1; linked disease: Sterol 27-hydroxylase deficiency; Rhea 46401)
2. cholesterol is converted to 7-alpha-Hydroxycholesterol (catalysed by CYP7A1; linked disease: Cholesterol 7α-hydroxylase deficiency; Rhea 21813; Hydroxylation)
3. 27-Hydroxycholesterol is converted to 3beta-Hydroxy-5-cholestenoic acid (catalysed by CYP27A1; linked disease: Sterol 27-hydroxylase deficiency; Rhea 46093)
4. 3beta-Hydroxy-5-cholestenoic acid is converted to 3beta,7alpha-Dihydroxy-5-cholestenoate (catalysed by CYP7B1; linked disease: Spastic Paraplegia 5A; Reactome R-HSA-191972)
5. 3beta,7alpha-Dihydroxy-5-cholestenoate is converted to 7alpha,26-dihydroxycholest-4-en-3-one (catalysed by HSD3B7; linked disease: 3β-Dehydrogenase deficiency; Reactome R-HSA-193816)
6. 7alpha,26-dihydroxycholest-4-en-3-one is converted to 7alpha,26-dihydroxy-5beta-cholestan-3-one (catalysed by AKR1D1; linked disease: 5β-Reductase deficiency; Reactome R-HSA-193824)
7. 7alpha,26-dihydroxy-5beta-cholestan-3-one is converted to 5beta-cholestane-3alpha,7alpha,26-triol (catalysed by Aldo-keto reductase family 1 member C4; Reactome R-HSA-193841)
8. 5beta-cholestane-3alpha,7alpha,26-triol is converted to 3alpha,7alpha-dihydroxy-5beta-cholestan-26-al (catalysed by CYP27A1; linked disease: Sterol 27-hydroxylase deficiency; Reactome R-HSA-193497)
9. 3alpha,7alpha-dihydroxy-5beta-cholestan-26-al is converted to 3alpha,7alpha-dihydroxy-5beta-cholestan-26-oic acid (catalysed by CYP27A1; linked disease: Sterol 27-hydroxylase deficiency; Reactome R-HSA-193460)
10. 3alpha,7alpha-dihydroxy-5beta-cholestan-26-oic acid is converted to (25R)-3alpha,7alpha-Dihydroxy-5beta-cholestanoyl-CoA (catalysed by SLC27A2; Reactome R-HSA-193424)
11. (25R)-3alpha,7alpha-Dihydroxy-5beta-cholestanoyl-CoA -- (25R)-3alpha,7alpha-Dihydroxy-5beta-cholestanoyl-CoA
12. (25R)-3alpha,7alpha-Dihydroxy-5beta-cholestanoyl-CoA is converted to (25S)-3alpha,7alpha-Dihydroxy-5beta-cholestanoyl-CoA (catalysed by AMACR; linked disease: AMACR deficiency; Rhea 40456)
13. (25S)-3alpha,7alpha-Dihydroxy-5beta-cholestanoyl-CoA is converted to 3alpha,7alpha-Dihydroxy-5beta-cholest-24-enoyl-CoA (catalysed by ACOX2; linked disease: Congenital bile acid synthesis defect 6; Reactome R-HSA-193369)
14. 3alpha,7alpha-Dihydroxy-5beta-cholest-24-enoyl-CoA is converted to 3alpha,7alpha,24-trihydroxy -5beta-cholestan-26-oyl-CoA (catalysed by HSD17B4; linked disease: D-bifunctional protein deficiency; Reactome R-HSA-193535)
15. 3alpha,7alpha,24-trihydroxy -5beta-cholestan-26-oyl-CoA is converted to 3alpha,7alpha-dihydroxy-24-oxo-5beta-cholestan-26-oyl-CoA (catalysed by HSD17B4; linked disease: D-bifunctional protein deficiency; Reactome R-HSA-193508)
16. 3alpha,7alpha-dihydroxy-24-oxo-5beta-cholestan-26-oyl-CoA is converted to Chenodeoxycholoyl-CoA (catalysed by SCPx; linked disease: Sterol carrier protein 2 deficiency; Reactome R-HSA-193533)
17. Chenodeoxycholoyl-CoA is converted to Taurochenodeoxycholic acid (catalysed by BAAT; linked disease: Bile acid amidation defect; Rhea 49785)
18. Chenodeoxycholoyl-CoA is converted to Glycochenodeoxycholic acid [CYTOSOL] (catalysed by BAAT; linked disease: Bile acid amidation defect; Rhea 49789)
19. Taurochenodeoxycholic acid is converted to chenodeoxycholate(1-) [CYTOSOL] (Rhea 16310; Enzymatic step: intraluminal bacterial deconjugation)
20. Taurochenodeoxycholic acid leads to [Enterohepatic circulation of bile acids] (dashed line)
21. chenodeoxycholate(1-) [CYTOSOL] is converted to Chenodeoxycholoyl-CoA (catalysed by SLC27A5; linked disease: Bile acid-CoA ligase deficiency; Rhea 31513)
22. Glycochenodeoxycholic acid [CYTOSOL] is converted to chenodeoxycholate(1-) [CYTOSOL] (Rhea 47114; Enzymatic step: intraluminal bacterial deconjugation)
23. Glycochenodeoxycholic acid [CYTOSOL] leads to [Enterohepatic circulation of bile acids] (dashed line)
24. 7-alpha-Hydroxycholesterol is converted to 7alpha-Hydroxy-4-cholesten-3-one (catalysed by HSD3B7; linked disease: 3β-Dehydrogenase deficiency; Rhea 11897)
25. 7alpha-Hydroxy-4-cholesten-3-one is converted to 7alpha,12alpha-Dihydroxy-4-cholesten-3-one (catalysed by CYP8B1; Reactome R-HSA-192033)
26. 7alpha-Hydroxy-4-cholesten-3-one is converted to 7alpha-hydroxy-5beta-cholestan-3-one (catalysed by AKR1D1; linked disease: 5β-Reductase deficiency; Rhea 46641)
27. 7alpha,12alpha-Dihydroxy-4-cholesten-3-one is converted to 7alpha,12alpha-dihydroxy-5beta-cholestan-3-one (catalysed by AKR1D1; linked disease: 5β-Reductase deficiency; Rhea 46633)
28. 7alpha,12alpha-dihydroxy-5beta-cholestan-3-one is converted to 5beta-cholestane-3alpha,7alpha,12alpha-triol (catalysed by Aldo-keto reductase family 1 member C4; Reactome R-HSA-192036)
29. 5beta-cholestane-3alpha,7alpha,12alpha-triol is converted to 5beta-cholestane-3alpha,7alpha,12alpha,26-tetrol (catalysed by CYP27A1; linked disease: Sterol 27-hydroxylase deficiency; Reactome R-HSA-191999)
30. 5beta-cholestane-3alpha,7alpha,12alpha,26-tetrol is converted to 3alpha,7alpha,12alpha-trihydroxy-5beta-cholestan-26-al (catalysed by CYP27A1; linked disease: Sterol 27-hydroxylase deficiency; Reactome R-HSA-192042)
31. 3alpha,7alpha,12alpha-trihydroxy-5beta-cholestan-26-al is converted to 3alpha,7alpha,12alpha-trihydroxy-5beta-cholestan-26-oic acid (catalysed by CYP27A1; linked disease: Sterol 27-hydroxylase deficiency; Reactome R-HSA-192054)
32. 3alpha,7alpha,12alpha-trihydroxy-5beta-cholestan-26-oic acid is converted to (25R)-3alpha,7alpha,12alpha-Trihydroxy-5beta-cholestan-26-oyl-CoA (catalysed by SLC27A2, SLC27A5; linked disease: Bile acid-CoA ligase deficiency; Reactome R-HSA-193401; Activated to CoA-ester at the endoplasmic reticulum.; PMID 11980911)
33. (25R)-3alpha,7alpha,12alpha-Trihydroxy-5beta-cholestan-26-oyl-CoA -- (25R)-3alpha,7alpha,12alpha-Trihydroxy-5beta-cholestan-26-oyl-CoA (catalysed by ABCD3; linked disease: Congenital bile acid synthesis defect type 5)
34. (25R)-3alpha,7alpha,12alpha-Trihydroxy-5beta-cholestan-26-oyl-CoA is converted to (25S)-3alpha,7alpha,12alpha-trihydroxy-5beta-cholestanoyl-CoA (catalysed by AMACR; linked disease: AMACR deficiency; Reactome R-HSA-192056)
35. (25S)-3alpha,7alpha,12alpha-trihydroxy-5beta-cholestanoyl-CoA is converted to 3alpha,7alpha,12alpha-Trihydroxy-5beta-cholest-24-enoyl-CoA (catalysed by ACOX2; linked disease: Congenital bile acid synthesis defect 6; Reactome R-HSA-192335)
36. 3alpha,7alpha,12alpha-Trihydroxy-5beta-cholest-24-enoyl-CoA is converted to (24R,25R)-3alpha,7alpha,12alpha,24-tetrahydroxy -5beta-cholestan-26-oyl-CoA (catalysed by HSD17B4; linked disease: D-bifunctional protein deficiency; Reactome R-HSA-192331)
37. (24R,25R)-3alpha,7alpha,12alpha,24-tetrahydroxy -5beta-cholestan-26-oyl-CoA is converted to 3α,7α,12α-trihydroxy-24-oxo-5β-cholestan-26-oyl-CoA (catalysed by HSD17B4; linked disease: D-bifunctional protein deficiency; Reactome R-HSA-193455)
38. 3α,7α,12α-trihydroxy-24-oxo-5β-cholestan-26-oyl-CoA is converted to cholyl-CoA (catalysed by SCPx; linked disease: Sterol carrier protein 2 deficiency; Reactome R-HSA-192341)
39. cholyl-CoA is converted to Taurocholic acid (catalysed by BAAT; linked disease: Bile acid amidation defect; Rhea 47101)
40. cholyl-CoA is converted to Glycocholic acid [CYTOSOL] (catalysed by BAAT; linked disease: Bile acid amidation defect; Rhea 14002)
41. Taurocholic acid is converted to cholate [CYTOSOL] + Taurine (catalysed by CBH [CYTOSOL]; Rhea 47110; Enzymatic step: intraluminal bacterial deconjugation. Hydrolysis of taurocholic acid yields taurine.)
42. cholate [CYTOSOL] is converted to cholyl-CoA (catalysed by SLC27A5; linked disease: Bile acid-CoA ligase deficiency; Rhea 23533)
43. Glycocholic acid [CYTOSOL] is converted to cholate [CYTOSOL] (Rhea 19354; Enzymatic step: intraluminal bacterial deconjugation)
44. 7alpha-hydroxy-5beta-cholestan-3-one is converted to 5beta-cholestane-3alpha,7alpha-diol (catalysed by Aldo-keto reductase family 1 member C4; Reactome R-HSA-192160)
45. 5beta-cholestane-3alpha,7alpha-diol is converted to 5beta-Cholestane-3alpha,7alpha,27-triol (catalysed by CYP27A1; linked disease: Sterol 27-hydroxylase deficiency; Reactome R-HSA-193393)
46. 5beta-Cholestane-3alpha,7alpha,27-triol is converted to 3alpha,7alpha-dihydroxy-5beta-cholestan-26-al (catalysed by CYP27A1; linked disease: Sterol 27-hydroxylase deficiency; Reactome R-HSA-193497)
47. phosphatidylcholines leads to phosphatidylcholines (catalysed by ABCB4; linked disease: ABCB4 deficiency; Reactome R-HSA-5678706)
48. Phosphatidylserine leads to Phosphatidylserine (catalysed by ATP8B1; linked disease: ATP8B1 deficiency; Reactome R-HSA-939763)
49. Bilirubin glucuronide leads to Bilirubin glucuronide (catalysed by ABCC2; linked disease: ABCC2 deficiency; Reactome R-HSA-5679041)
50. cholesterol is converted to Bile acid
51. Bile acid leads to Bile acid (catalysed by ABCB11; linked disease: ABCB11 deficiency; Reactome R-HSA-193362)
52. SLCO1B1 (SLCO1B2) leads to [Bilirubin disposal] (dashed line)
53. SLCO1B3 (SLCO1B2) leads to [Bilirubin disposal] (dashed line)
54. (SLC10A1, OATP1B1 (SLCO1B2), OATP1B3 (SLCO1B2), ABCC2, ABCC3, ABCB11, MRP4 (LOC100152536), SLC51A, SLC51B, MDR1 (ABCB1), FABP6, SLC10A2) leads to [Enterohepatic circulation of bile acids] (dashed line)
55. taurocholate leads to taurocholate (catalysed by SLCO1B3 (SLCO1B2); linked disease: OATP1B3 disease; Rhea 71704; Previously reactome R-HSA-194079)
56. taurocholate leads to taurocholate (catalysed by SLCO1B1 (SLCO1B2); linked disease: OATP1B1 disease; Rhea 71704; Previous annotation Reactome R-HSA-194083)
57. taurocholate is converted to Taurocholic acid (Assummed to be a spontenous conversion)
58. glycocholate leads to glycocholate (catalysed by SLCO1B1 (SLCO1B2); linked disease: OATP1B1 disease; Reactome R-HSA-194083)
59. glycocholate leads to glycocholate (catalysed by SLCO1B3 (SLCO1B2); linked disease: OATP1B3 disease; Reactome R-HSA-194079)
60. glycocholate is converted to Glycocholic acid [CYTOSOL] (Assummed to be a spontenous conversion)

Gene products (26): SLCO1B2, ACOX2, SLC27A5, ABCB11, ABCC2, CYP7A1, ABCB4, CYP7B1, HSD3B7, AKR1D1, CYP8B1, AMACR, ATP8B1, CYP27A1, HSD17B4, SLC27A2, ABCD3, BAAT, SLC10A1, ABCC3, LOC100152536, SLC51A, SLC51B, ABCB1, FABP6, SLC10A2

Small molecules: 3alpha,7alpha,12alpha-Trihydroxy-5beta-cholest-24-enoyl-CoA (CHEBI:27505), (24R,25R)-3alpha,7alpha,12alpha,24-tetrahydroxy -5beta-cholestan-26-oyl-CoA (CHEBI:52050), 3alpha,7alpha-dihydroxy-5beta-cholestan-26-oic acid (CHEBI:16577), 3alpha,7alpha,24-trihydroxy -5beta-cholestan-26-oyl-CoA (Wikidata Q27103111), 3alpha,7alpha-Dihydroxy-5beta-cholest-24-enoyl-CoA (CHEBI:27393), glycocholate (CHEBI:29746), taurocholate (CHEBI:36257), 3alpha,7alpha,12alpha-trihydroxy-5beta-cholestan-26-oic acid (CHEBI:18402), 3alpha,7alpha-dihydroxy-24-oxo-5beta-cholestan-26-oyl-CoA (CHEBI:87704), Taurine (CHEBI:507393), 3α,7α,12α-trihydroxy-24-oxo-5β-cholestan-26-oyl-CoA (CHEBI:27379), (25S)-3alpha,7alpha,12alpha-trihydroxy-5beta-cholestanoyl-CoA (CHEBI:37643), 5beta-cholestane-3alpha,7alpha,26-triol (CHEBI:28540), 3alpha,7alpha,12alpha-trihydroxy-5beta-cholestan-26-al (CHEBI:16466), 3alpha,7alpha-dihydroxy-5beta-cholestan-26-al (CHEBI:27428), 5beta-cholestane-3alpha,7alpha,12alpha,26-tetrol (CHEBI:17278), 7alpha,26-dihydroxycholest-4-en-3-one (CHEBI:48825), 7alpha,26-dihydroxy-5beta-cholestan-3-one (CHEBI:48778), Phosphatidylserine (CHEBI:18303), 3beta-Hydroxy-5-cholestenoic acid (CHEBI:81014), Bile acid (CHEBI:36277), phosphatidylcholines (CHEBI:49183), Bilirubin glucuronide (CHEBI:16427), chenodeoxycholate(1-) (CHEBI:36234), cholesterol (CHEBI:16113), 7-alpha-Hydroxycholesterol (CHEBI:17500), 7alpha,12alpha-Dihydroxy-4-cholesten-3-one (CHEBI:28477), (25S)-3alpha,7alpha-Dihydroxy-5beta-cholestanoyl-CoA (HMDB0060306), 5beta-cholestane-3alpha,7alpha,12alpha-triol (CHEBI:16496), Glycocholic acid (CHEBI:17687), (25R)-3alpha,7alpha-Dihydroxy-5beta-cholestanoyl-CoA (HMDB0060304), cholyl-CoA (CHEBI:15519), 3beta,7alpha-Dihydroxy-5-cholestenoate (HMDB0012454), Taurocholic acid (CHEBI:36257), Chenodeoxycholoyl-CoA (CHEBI:28701), 7alpha,12alpha-dihydroxy-5beta-cholestan-3-one (CHEBI:2288), 5beta-cholestane-3alpha,7alpha-diol (CHEBI:28047), cholate (CHEBI:29747), 27-Hydroxycholesterol (CHEBI:17703), 7alpha-hydroxy-5beta-cholestan-3-one (CHEBI:2290), 7alpha-Hydroxy-4-cholesten-3-one (CHEBI:17899), Glycochenodeoxycholic acid (CHEBI:36274), Taurochenodeoxycholic acid (CHEBI:16525), 5beta-Cholestane-3alpha,7alpha,27-triol (HMDB0060138), (25R)-3alpha,7alpha,12alpha-Trihydroxy-5beta-cholestan-26-oyl-CoA (CHEBI:37642)

Linked pathways: Bilirubin disposal; Enterohepatic circulation of bile acids
Diagram labels: Hepatocyte; More prominant early in life.; More significant in adults.; 'Neutral' pathway; 'Acidic' pathway; Endoplasmic reticulum; CANALICULUS; Peroxisome; - Side-chain shortening through β-oxidation - Converting C27-bile acids (cholestanoids) to C24-bile acids (cholanoids). - Amidation of newly synthesized bile acids; - Amidation of recycled bile acids; CYTOSOL; Assummed to be spontenous conversions (pH difference); Involved enzymes (different cellular locations); PORTAL BLOOD SYSTEM
Notes on components:
- SCPx: Isoforms SCP2 and SCPx cooperate in peroxisomal oxidation of certain naturally occurring tetramethyl-branched fatty acyl-CoA [Source: UniProt]
- SLC27A5: AKA Bile acid-CoA ligase, gene symbol: SLC27A5, Long-chain fatty acid transport protein 5
- taurocholate: AKA cholyltaurine
- 3alpha,7alpha,12alpha-trihydroxy-5beta-cholestan-26-oic acid: AKA THCA, trihydroxycholestanoic acid, 3α,7α,12α-trihydroxy-5β-cholestanoic acid
- CBH: AKA conjugated bile acid hydrolase, or CBAH, bacterial conversion
- CBH: Tentatively annotated for species Clostridium perfringens (strain 13 / Type A), C. perfringens, based on Table 1 from PMID: 30098054
- CYP7A1: aka sterol 7α-hydroxylase
- 3beta,7alpha-Dihydroxy-5-cholestenoate: Alternative name: 3β,7α-Dihydroxy-5-cholestenoic acid
- 27-Hydroxycholesterol: C27-carboxylic acid
- 5beta-Cholestane-3alpha,7alpha,27-triol: Alternative name: 5β-Cholestan-3α,7α,27-triol
- CYP27A1: AKA sterol 27-hydroxylase
- SLC27A2: Full name: very long chain acyl-CoA synthase (VLCS)/di-/trihydroxycholestanoic acid-CoA ligase
- SLC27A2: Check annotation of this enzyme!
- BAAT: amino acid N-acyltransferase (BAAT), which has a dual localization (peroxisome and cytosol)
- MRP4 (LOC100152536): AKA ABBC4 (PMID:21103970); according to UniProt ABCC4 is the correct gene name.
- SLC51A: heteromeric transporter OSTα-OSTβ , assumed to be gene SLC51A based on UniProt entry (gene name not mentioned in publication)
- SLC51B: heteromeric transporter OSTα-OSTβ , assumed to be gene SLC51B based on UniProt entry (gene name not mentioned in publication)
- MDR1 (ABCB1): AKA ABCB1A (PMID:21103970), UniProt: ABCB1 (ABCB1A is used for mouse). MDR1A in Figure (PMID:21103970)
Literature for components:
- CBH: PMID 15681903, 30098054
- BAAT: PMID 28322867
References:
- Nenad Blau et al. (2021) Physician's Guide to the Diagnosis, Treatment, and Follow-Up of Inherited Metabolic Diseases Springer.
- Sean E McGarr et al. (2005) Diet, anaerobic bacterial metabolism, and colon cancer: a review of the literature J. Clin. Gastroenterol.. PMID 15681903
- Hadžić N et al. (2012) Diagnosis in bile acid-CoA: amino acid N-acyltransferase deficiency. World J Gastroenterol. PMID 22783059
- Arnoldi A et al. (2012) Clinical phenotype variability in patients with hereditary spastic paraplegia type 5 associated with CYP7B1 mutations. Clin Genet. PMID 21214876
- Thompson SA et al. (2008) Relapsing encephalopathy in a patient with alpha-methylacyl-CoA racemase deficiency. J Neurol Neurosurg Psychiatry. PMID 18032455
- Pawlikowska L et al. (2010) Differences in presentation and progression between severe FIC1 and BSEP deficiencies. J Hepatol. PMID 20447715
- Stephanie J Mihalik et al. (2002) Participation of two members of the very long-chain acyl-CoA synthetase family in bile acid synthesis and recycling J. Biol. Chem.. PMID 11980911
- McMillan HJ et al. (2012) Specific combination of compound heterozygous mutations in 17β-hydroxysteroid dehydrogenase type 4 (HSD17B4) defines a new subtype of D-bifunctional protein deficiency. Orphanet J Rare Dis. PMID 23181892
- Zixing Dong et al. (2018) Bile salt hydrolases: Structure and function, substrate preference, and inhibitor development Protein Sci.. PMID 30098054
- Nenad Blau et al. (2014) Physicians Guide to the Diagnosis, Treatment, and Follow-Up of Inherited Metabolic Diseases Springer.
- Clayton PT et al. (1987) Familial giant cell hepatitis associated with synthesis of 3 beta, 7 alpha-dihydroxy-and 3 beta,7 alpha, 12 alpha-trihydroxy-5-cholenoic acids. J Clin Invest. PMID 3470305
- Clayton PT (1994) Delta 4-3-oxosteroid 5 beta-reductase deficiency and neonatal hemochromatosis. J Pediatr. PMID 7965448
- Clayton PT et al. (2002) Mutations in the sterol 27-hydroxylase gene (CYP27A) cause hepatitis of infancy as well as cerebrotendinous xanthomatosis. J Inherit Metab Dis. PMID 12555943
- Monte MJ et al. (2017) ACOX2 deficiency: An inborn error of bile acid synthesis identified in an adolescent with persistent hypertransaminasemia. J Hepatol. PMID 27884763
- Talaga ZJ et al. (2022) Dubin Johnson Syndrome . PMID 30725679
- Ferdinandusse S et al. (2006) Mutations in the gene encoding peroxisomal sterol carrier protein X (SCPx) cause leukencephalopathy with dystonia and motor neuropathy. Am J Hum Genet. PMID 16685654
- Lemonde HA et al. (2003) Mutations in SRD5B1 (AKR1D1), the gene encoding delta(4)-3-oxosteroid 5beta-reductase, in hepatitis and liver failure in infancy. Gut. PMID 12970144
- Pullinger CR et al. (2002) Human cholesterol 7alpha-hydroxylase (CYP7A1) deficiency has a hypercholesterolemic phenotype. J Clin Invest. PMID 12093894
- Vilarinho S et al. (2016) ACOX2 deficiency: A disorder of bile acid synthesis with transaminase elevation, liver fibrosis, ataxia, and cognitive impairment. Proc Natl Acad Sci U S A. PMID 27647924
- van de Steeg E et al. (2012) Complete OATP1B1 and OATP1B3 deficiency causes human Rotor syndrome by interrupting conjugated bilirubin reuptake into the liver. J Clin Invest. PMID 22232210
- Grønborg S et al. (2010) Typical cMRI pattern as diagnostic clue for D-bifunctional protein deficiency without apparent biochemical abnormalities in plasma. Am J Med Genet A. PMID 20949532
- Verrips A et al. (2000) Clinical and molecular genetic characteristics of patients with cerebrotendinous xanthomatosis. Brain. PMID 10775536
- Setchell KD et al. (2003) Liver disease caused by failure to racemize trihydroxycholestanoic acid: gene mutation and effect of bile acid therapy. Gastroenterology. PMID 12512044
- Jones-Hughes T et al. (2021) Epidemiology and burden of progressive familial intrahepatic cholestasis: a systematic review. Orphanet J Rare Dis. PMID 34082807
- Clayton PT (2011) Disorders of bile acid synthesis. J Inherit Metab Dis. PMID 21229319
- Ferdinandusse S et al. (2000) Mutations in the gene encoding peroxisomal alpha-methylacyl-CoA racemase cause adult-onset sensory motor neuropathy. Nat Genet. PMID 10655068
- Chong CP et al. (2012) Bile acid-CoA ligase deficiency--a new inborn error of bile acid metabolism. J Inherit Metab Dis. PMID 22089923
- Subramaniam P et al. (2010) Variable clinical spectrum of the most common inborn error of bile acid metabolism--3beta-hydroxy-Delta 5-C27-steroid dehydrogenase deficiency. J Pediatr Gastroenterol Nutr. PMID 19915491
- Gloerich J et al. (2003) A novel HPLC-based method to diagnose peroxisomal D-bifunctional protein enoyl-CoA hydratase deficiency. J Lipid Res. PMID 12562856
- Setchell KD et al. (1998) Identification of a new inborn error in bile acid synthesis: mutation of the oxysterol 7alpha-hydroxylase gene causes severe neonatal liver disease. J Clin Invest. PMID 9802883
- Frédéric M Vaz et al. (2017) Bile acid analysis in human disorders of bile acid biosynthesis Mol. Aspects Med.. PMID 28322867